UMP biosynthesis via de novo pathway in Mesorhizobium denitrificans

Class: Pyrimidine metabolism. Proteins placed by automatic annotation (unreviewed entries).

Sub-pathway: (S)-dihydroorotate from bicarbonate
Step 1 of 3: carbamoyl-phosphate synthase (glutamine-hydrolyzing) (EC 6.3.5.5); glutaminase (EC 3.5.1.2). Genes: carA (DY251_11220, A0A371XED8)
  hydrogencarbonate + L-glutamine + 2 ATP + H2O = carbamoyl phosphate + L-glutamate + 2 ADP + phosphate + 2 H(+) [RHEA:18633]
  L-glutamine + H2O = L-glutamate + NH4(+) [RHEA:15889]
Step 1 of 3: carbamoyl-phosphate synthase (glutamine-hydrolyzing) (EC 6.3.5.5); carbamoyl-phosphate synthase (ammonia) (EC 6.3.4.16). Genes: carB (DY251_11195, A0A371XEA5)
  hydrogencarbonate + L-glutamine + 2 ATP + H2O = carbamoyl phosphate + L-glutamate + 2 ADP + phosphate + 2 H(+) [RHEA:18633]
  hydrogencarbonate + NH4(+) + 2 ATP = carbamoyl phosphate + 2 ADP + phosphate + 2 H(+) [RHEA:18029]
Step 2 of 3: aspartate carbamoyltransferase (EC 2.1.3.2). Genes: pyrB (DY251_11950, A0A371XDG1)
  carbamoyl phosphate + L-aspartate = N-carbamoyl-L-aspartate + phosphate + H(+) [RHEA:20013]

Sub-pathway: orotate from (S)-dihydroorotate (quinone route)
Step 1 of 1: dihydroorotate dehydrogenase (quinone) (EC 1.3.5.2). Genes: pyrD (DY251_13155, A0A371XD11)
  (S)-dihydroorotate + a quinone = orotate + a quinol [RHEA:30187]

Sub-pathway: UMP from orotate
Step 1 of 2: orotate phosphoribosyltransferase (EC 2.4.2.10). Genes: pyrE (DY251_03375, A0A371XJE3)
  orotidine 5'-phosphate + diphosphate = orotate + 5-phospho-alpha-D-ribose 1-diphosphate [RHEA:10380]
Step 2 of 2: orotidine-5'-phosphate decarboxylase (EC 4.1.1.23). Genes: pyrF (DY251_00440, A0A371XJ48)
  orotidine 5'-phosphate + H(+) = UMP + CO2 [RHEA:11596]
